A KEGG organism pathway
Organism: Leptospirillum ferrooxidans (Prokaryotes > Bacteria > Nitrospirota > Leptospirillum)
Projected from a reference pathway through KEGG orthologs, so not all of it need apply to this organism.

[Reactions]
Selenate => Adenylyl selenate. ATP + Selenate <=> Diphosphate + Adenylyl selenate (R04929, EC 2.7.7.4). Catalysed by sulfate adenylyltransferase: LFE_1825.
Selenohomocysteine => L-Selenomethionine. Selenohomocysteine + 5-Methyltetrahydropteroyltri-L-glutamate <=> L-Selenomethionine + Tetrahydropteroyltri-L-glutamate (R09365, EC 2.1.1.13). Catalysed by 5-methyltetrahydrofolate--homocysteine methyltransferase: LFE_1639.
L-Selenomethionine => Methaneselenol. L-Selenomethionine + H2O <=> Methaneselenol + Ammonia + 2-Oxobutanoate (R04770, EC 4.4.1.11). Catalysed by methionine-gamma-lyase: LFE_0401.
L-Selenomethionine => Selenomethionyl-tRNA(Met). ATP + L-Selenomethionine + tRNA(Met) <=> AMP + Diphosphate + Selenomethionyl-tRNA(Met) (R04773, EC 6.1.1.10). Catalysed by methionyl-tRNA synthetase: LFE_1902.
Selenite => Hydrogen selenide. Hydrogen selenide + 3 NADP+ + 3 H2O <=> Selenite + 3 NADPH + 5 H+ (R03596, EC 1.8.1.9). Catalysed by thioredoxin reductase (NADPH): LFE_2192.
Methylselenic acid => Methaneselenol. 2 NADPH + 2 H+ + Methylselenic acid <=> 2 NADP+ + 2 H2O + Methaneselenol (R09372, EC 1.8.1.9). Catalysed by thioredoxin reductase (NADPH): LFE_2192.

This pathway is Selenocompound metabolism - Leptospirillum ferrooxidans.
KEGG pathway lfc00450
Class: Metabolism > Metabolism of other amino acids
